Type VII secretion system in Catellatospora IY07-71

Genome GCF_018326265.1 (Actinomycetota); 2 of 11 orthologous groups present.

- EccB, Type VII secretion system protein EccB (COG6049): CS0771_RS08295 (WP_212840474.1, 454 aa)
- EccC, Type VII secretion system protein EccC (COG6062): CS0771_RS05465 (WP_212840052.1, 1332 aa)
Not found in this genome: EccA (COG1223), EccE (COG6050), EspE (COG6052), EspF (COG6053), EspG (COG6054), EspH (COG6055), EspJ (COG6056), EspK (COG6057), EssA (COG6051)
